Cysteine and methionine metabolism - Vibrio antiquarius
KEGG pathway vex00270
Organism: Vibrio antiquarius (Prokaryotes > Bacteria > other Gammaproteobacteria > Vibrio)
Derived from the reference map by orthology, which does not show that the pathway is active here.
Class: Metabolism > Amino acid metabolism

Cysteine and methionine are sulfur-containing amino acids. Cysteine is synthesized from serine through different pathways in different organism groups. In bacteria and plants, cysteine is converted from serine (via acetylserine) by transfer of hydrogen sulfide. In animals, methionine-derived homocysteine is used as sulfur source and its condensation product with serine (cystathionine) is converted to cysteine. Cysteine is metabolized to pyruvate in multiple routes. Methionine is an essential amino acid, which animals cannot synthesize. In bacteria and plants, methionine is synthesized from aspartate. S-Adenosylmethionine (SAM), synthesized from methionine and ATP, is a methyl group donor in many important transfer reactions including DNA methylation for regulation of gene expression. SAM may also be used to regenerate methionine in the methionine salvage pathway.

Methionine biosynthesis, aspartate => homoserine => methionine (module M00017, complete in this genome)
1) L-Aspartate => 4-Phospho-L-aspartate. ATP + L-Aspartate <=> ADP + 4-Phospho-L-aspartate (R00480, EC 2.7.2.4). Catalysed by aspartate kinase: VEA_002356, VEA_003602, VEA_002522; bifunctional aspartokinase / homoserine dehydrogenase 1: VEA_004457; bifunctional aspartokinase / homoserine dehydrogenase 2: VEA_002307.
2) 4-Phospho-L-aspartate => L-Aspartate 4-semialdehyde. L-Aspartate 4-semialdehyde + Orthophosphate + NADP+ <=> 4-Phospho-L-aspartate + NADPH + H+ (R02291, EC 1.2.1.11). Catalysed by aspartate-semialdehyde dehydrogenase: VEA_002872, VEA_002928.
3) L-Aspartate 4-semialdehyde <=> L-Homoserine. L-Homoserine + NAD+ <=> L-Aspartate 4-semialdehyde + NADH + H+ (R01773, EC 1.1.1.3). Catalysed by bifunctional aspartokinase / homoserine dehydrogenase 1: VEA_004457; bifunctional aspartokinase / homoserine dehydrogenase 2: VEA_002307. Alternatively: L-Homoserine + NADP+ <=> L-Aspartate 4-semialdehyde + NADPH + H+ (R01775, EC 1.1.1.3). Catalysed by bifunctional aspartokinase / homoserine dehydrogenase 1: VEA_004457; bifunctional aspartokinase / homoserine dehydrogenase 2: VEA_002307.
4) L-Homoserine <=> O-Succinyl-L-homoserine. Succinyl-CoA + L-Homoserine <=> CoA + O-Succinyl-L-homoserine (R01777, EC 2.3.1.46). Catalysed by homoserine O-succinyltransferase/O-acetyltransferase: VEA_003633.
5) O-Succinyl-L-homoserine => L-Cystathionine. O-Succinyl-L-homoserine + L-Cysteine <=> L-Cystathionine + Succinate (R03260, EC 2.5.1.48). Catalysed by cystathionine gamma-synthase: VEA_002306.
6) From the product of step 3: L-Homoserine => O-Phospho-L-homoserine. ATP + L-Homoserine <=> ADP + O-Phospho-L-homoserine (R01771, EC 2.7.1.39). Catalysed by homoserine kinase: VEA_004456.
7) O-Phospho-L-homoserine => L-Cystathionine. Reaction R13363. No gene is listed for this step.
8) L-Cystathionine => L-Homocysteine. L-Cystathionine + H2O <=> L-Homocysteine + Ammonia + Pyruvate (R01286, EC 4.4.1.13). Catalysed by cysteine-S-conjugate beta-lyase: VEA_003805.
9) L-Homocysteine => L-Methionine. 5-Methyltetrahydrofolate + L-Homocysteine <=> Tetrahydrofolate + L-Methionine (R00946, EC 2.1.1.13). Catalysed by 5-methyltetrahydrofolate--homocysteine methyltransferase: VEA_002355. Alternatively: 5-Methyltetrahydropteroyltri-L-glutamate + L-Homocysteine <=> Tetrahydropteroyltri-L-glutamate + L-Methionine (R04405, EC 2.1.1.14). Catalysed by 5-methyltetrahydropteroyltriglutamate--homocysteine methyltransferase: VEA_003054, VEA_003071.

Cysteine biosynthesis, serine => cysteine (module M00021, complete in this genome)
1) L-Serine <=> O-Acetyl-L-serine. L-Serine + Acetyl-CoA <=> O-Acetyl-L-serine + CoA (R00586, EC 2.3.1.30). Catalysed by serine O-acetyltransferase: VEA_002243.
2) O-Acetyl-L-serine + Hydrogen sulfide => L-Cysteine. O-Acetyl-L-serine + Hydrogen sulfide <=> L-Cysteine + Acetate (R00897, EC 2.5.1.47). Catalysed by cysteine synthase: VEA_004156, VEA_004017.

Cysteine biosynthesis, methionine => cysteine (module M00609, partly present)
1) L-Methionine => S-Adenosyl-L-methionine. Orthophosphate + Diphosphate + S-Adenosyl-L-methionine <=> ATP + L-Methionine + H2O (R00177, EC 2.5.1.6). Catalysed by S-adenosylmethionine synthetase: VEA_002467.
2) S-Adenosyl-L-methionine => S-Adenosyl-L-homocysteine. Reaction R10404. No gene is listed for this step.
3) S-Adenosyl-L-homocysteine => S-Ribosyl-L-homocysteine. S-Adenosyl-L-homocysteine + H2O <=> S-Ribosyl-L-homocysteine + Adenine (R00194, EC 3.2.2.9). Catalysed by adenosylhomocysteine nucleosidase: VEA_004471.
4) S-Ribosyl-L-homocysteine => L-Homocysteine. S-Ribosyl-L-homocysteine <=> (S)-4,5-Dihydroxypentane-2,3-dione + L-Homocysteine (R01291, EC 4.4.1.21). Catalysed by S-ribosylhomocysteine lyase: VEA_002532.
5) L-Homocysteine => L-Cystathionine. Reaction R10305. No gene is listed for this step.
6) L-Cystathionine <=> L-Cysteine. Reaction R01001. No gene is listed for this step.

Further reactions
5'-Methylthioadenosine => 5-Methylthio-D-ribose. 5'-Methylthioadenosine + H2O <=> Adenine + 5-Methylthio-D-ribose (R01401, EC 3.2.2.9). Catalysed by adenosylhomocysteine nucleosidase: VEA_004471.
5'-Methylthioadenosine => S-Methyl-5-thio-D-ribose 1-phosphate. 5'-Methylthioadenosine + Orthophosphate <=> Adenine + S-Methyl-5-thio-D-ribose 1-phosphate (R01402, EC 2.4.2.28). Catalysed by purine-nucleoside/S-methyl-5'-thioadenosine phosphorylase / adenosine deaminase: VEA_004393.
4-Methylthio-2-oxobutanoic acid => L-Methionine. 4-Methylthio-2-oxobutanoic acid + L-Glutamate <=> L-Methionine + 2-Oxoglutarate (R07396, EC 2.6.1.57). Catalysed by aromatic-amino-acid transaminase: VEA_003143.
S-Adenosyl-L-methionine => S-Adenosyl-L-homocysteine. S-Adenosyl-L-methionine + DNA cytosine <=> S-Adenosyl-L-homocysteine + 5-Methylcytosine in DNA (R04858, EC 2.1.1.37). Catalysed by DNA (cytosine-5)-methyltransferase 1: VEA_001833.
Methanethiol => L-Methionine. O-Acetyl-L-homoserine + Methanethiol <=> L-Methionine + Acetate (R00651, EC 2.5.1.49). Catalysed by O-acetylhomoserine (thiol)-lyase: VEA_004323.
S-Adenosyl-L-methionine => N-Acyl-L-homoserine lactone + 5'-Methylthioadenosine. Acyl-[acyl-carrier protein] + S-Adenosyl-L-methionine <=> Acyl-carrier protein + 5'-Methylthioadenosine + N-Acyl-L-homoserine lactone (R08940, EC 2.3.1.184). Catalysed by acyl homoserine lactone synthase: VEA_003078.
L-Homoserine => O-Acetyl-L-homoserine. Acetyl-CoA + L-Homoserine <=> CoA + O-Acetyl-L-homoserine (R01776, EC 2.3.1.31). Catalysed by homoserine O-succinyltransferase/O-acetyltransferase: VEA_003633.
O-Acetyl-L-homoserine => L-Homocysteine. O-Acetyl-L-homoserine + Hydrogen sulfide <=> L-Homocysteine + Acetate (R01287, EC 2.5.1.49). Catalysed by O-acetylhomoserine (thiol)-lyase: VEA_004323.
O-Acetyl-L-homoserine => L-Homocysteine. O-Acetyl-L-homoserine + Thiosulfate + Thioredoxin + H+ <=> L-Homocysteine + Sulfite + Thioredoxin disulfide + Acetate (R02026). Catalysed by cystathionine gamma-synthase: VEA_002306; O-acetylhomoserine (thiol)-lyase: VEA_004323.
O-Acetyl-L-homoserine => L-Cystathionine. O-Acetyl-L-homoserine + L-Cysteine <=> L-Cystathionine + Acetate (R03217, EC 2.5.1.48). Catalysed by cystathionine gamma-synthase: VEA_002306.
O-Succinyl-L-homoserine => 2-Oxobutanoate. O-Succinyl-L-homoserine + H2O <=> 2-Oxobutanoate + Succinate + Ammonia (R00999, EC 2.5.1.48). Catalysed by cystathionine gamma-synthase: VEA_002306.
2-Oxobutanoate <=> (S)-2-Aminobutanoate. (S)-2-Aminobutanoate + 2-Oxoglutarate <=> 2-Oxobutanoate + L-Glutamate (R10991, EC 2.6.1.42). Catalysed by branched-chain amino acid aminotransferase: VEA_002039.
(S)-2-Aminobutanoate => gamma-L-Glutamyl-L-2-aminobutyrate. ATP + L-Glutamate + (S)-2-Aminobutanoate <=> ADP + Orthophosphate + gamma-L-Glutamyl-L-2-aminobutyrate (R10993, EC 6.3.2.2). Catalysed by glutamate---cysteine ligase: VEA_002530.
gamma-L-Glutamyl-L-2-aminobutyrate => Ophthalmate. ATP + gamma-L-Glutamyl-L-2-aminobutyrate + Glycine <=> ADP + Orthophosphate + Ophthalmate (R10994, EC 6.3.2.3). Catalysed by glutathione synthase: VEA_002462.
O-Succinyl-L-homoserine => L-Homocysteine. O-Succinyl-L-homoserine + Hydrogen sulfide <=> L-Homocysteine + Succinate (R01288, EC 2.5.1.48). Catalysed by cystathionine gamma-synthase: VEA_002306.
L-Cysteine <=> Pyruvate. L-Cysteine + H2O <=> Hydrogen sulfide + Pyruvate + Ammonia (R00782, EC 4.4.1.13). Catalysed by cysteine-S-conjugate beta-lyase: VEA_003805.
3-Sulfino-L-alanine => 3-Sulfinylpyruvate. 3-Sulfino-L-alanine + 2-Oxoglutarate <=> 3-Sulfinylpyruvate + L-Glutamate (R02619, EC 2.6.1.1). Catalysed by aspartate aminotransferase: VEA_000111.
Mercaptopyruvate => 3-Mercaptolactate. 3-Mercaptolactate + NAD+ <=> Mercaptopyruvate + NADH + H+ (R03104, EC 1.1.1.27). Catalysed by L-lactate dehydrogenase: VEA_000852.
Mercaptopyruvate => Pyruvate. Mercaptopyruvate + Thioredoxin <=> Hydrogen sulfide + Pyruvate + Thioredoxin disulfide (R03105, EC 2.8.1.2). Catalysed by thiosulfate/3-mercaptopyruvate sulfurtransferase: VEA_000488.
L-Cysteine <=> Mercaptopyruvate. L-Cysteine + 2-Oxoglutarate <=> Mercaptopyruvate + Glutamate (R00896, EC 2.6.1.1). Catalysed by aspartate aminotransferase: VEA_000111.
L-Cysteate <=> 3-Sulfopyruvate. L-Cysteate + 2-Oxoglutarate <=> 3-Sulfopyruvate + L-Glutamate (R02433, EC 2.6.1.1). Catalysed by aspartate aminotransferase: VEA_000111.
L-Cysteine <=> D-Cysteine (R00903, EC 5.1.1.10). Catalysed by amino-acid racemase: VEA_000098; amino-acid racemase: VEA_000054.
L-Cystine => Thiocysteine. L-Cystine + H2O <=> Pyruvate + Ammonia + Thiocysteine (R02408, EC 4.4.1.13). Catalysed by cysteine-S-conjugate beta-lyase: VEA_003805.
L-Serine => Dehydroalanine. L-Serine <=> Dehydroalanine + H2O (R00590, EC 4.3.1.17). Catalysed by L-serine dehydratase: VEA_003155, VEA_000749.
O-Phospho-L-serine <=> 3-Phosphonooxypyruvate. O-Phospho-L-serine + 2-Oxoglutarate <=> 3-Phosphonooxypyruvate + L-Glutamate (R04173, EC 2.6.1.52). Catalysed by phosphoserine aminotransferase: VEA_003748.
3-Phosphonooxypyruvate <=> 3-Phospho-D-glycerate. 3-Phospho-D-glycerate + NAD+ <=> 3-Phosphonooxypyruvate + NADH + H+ (R01513, EC 1.1.1.95). Catalysed by D-3-phosphoglycerate dehydrogenase / 2-oxoglutarate reductase: VEA_002479.
O-Phospho-L-serine => L-Cysteine. O-Phospho-L-serine + Hydrogen sulfide <=> L-Cysteine + Orthophosphate (R07274, EC 2.5.1.47). Catalysed by cysteine synthase: VEA_004156, VEA_004017.
1-Aminocyclopropane-1-carboxylate => 2-Oxobutanoate. 1-Aminocyclopropane-1-carboxylate + H2O <=> 2-Oxobutanoate + Ammonia (R00997, EC 3.5.99.7). Catalysed by 1-aminocyclopropane-1-carboxylate deaminase: VEA_003059.
L-Methionine S-oxide => L-Methionine. L-Methionine + Thioredoxin disulfide + H2O <=> L-Methionine S-oxide + Thioredoxin (R02025, EC 1.8.4.14). Catalysed by L-methionine (R)-S-oxide reductase: VEA_003429.
(2R)-3-Sulfolactate <=> 3-Sulfopyruvate. (2R)-3-Sulfolactate + NAD+ <=> 3-Sulfopyruvate + NADH + H+ (R07136, EC 1.1.1.37). Catalysed by malate dehydrogenase: VEA_001676.

Compounds on the reference map, across all species
S-Adenosyl-L-methionine; S-Adenosyl-L-homocysteine; Pyruvate; L-Alanine; L-Aspartate; Glutathione; Sulfate; L-Serine; L-Methionine; Sulfite; L-Cysteine; 2-Oxobutanoate; L-Homocysteine; 5'-Methylthioadenosine; 3-Phospho-D-glycerate; L-Homoserine; Hydrogen sulfide; Methanethiol; L-Aspartate 4-semialdehyde; L-Cystine; L-Cysteate; 3-Sulfino-L-alanine; D-Cysteine; Mercaptopyruvate; O-Acetyl-L-serine; O-Phospho-L-serine; O-Acetyl-L-homoserine; O-Succinyl-L-homoserine; S-Adenosylmethioninamine; 4-Methylthio-2-oxobutanoic acid; 1-Aminocyclopropane-1-carboxylate; L-Homocystine; Thiocysteine; Dehydroalanine; L-Cystathionine; (S)-2-Aminobutanoate; L-Methionine S-oxide; 4-Phospho-L-aspartate; 5-Methylthio-D-ribose; N-Formylmethionine; 3-Phosphonooxypyruvate; S-Inosyl-L-homocysteine; S-Ribosyl-L-homocysteine; S-Methyl-5-thio-D-ribose 1-phosphate; S-Methyl-5-thio-D-ribulose 1-phosphate; Nicotianamine; Aminoacyl-L-methionine; S-Glutathionyl-L-cysteine; 3-Sulfinylpyruvate; 3-Sulfopyruvate; 3-Mercaptolactate; S-Sulfo-L-cysteine; Ethylene; 3-(Methylthio)propanoate; Sulfur dioxide; 1-Deoxy-D-xylulose 5-phosphate; HSO3-; (S)-3-Sulfolactate; (2R)-3-Sulfolactate; 1,2-Dihydroxy-5-(methylthio)pent-1-en-3-one; 2,3-Diketo-5-methylthiopentyl-1-phosphate; 2-Hydroxy-3-keto-5-methylthiopentenyl-1-phosphate; N-Acyl-L-homoserine lactone; 5'-S-Methyl-5'-thioinosine; gamma-L-Glutamyl-L-2-aminobutyrate; Ophthalmate; S-Methyl-1-thio-D-xylulose 5-phosphate

Modules complete in this genome
Cysteine biosynthesis, serine => cysteine (M00021)
Methionine biosynthesis, aspartate => homoserine => methionine (M00017)

Related pathways
Glycolysis / Gluconeogenesis; Alanine, aspartate and glutamate metabolism; Glycine, serine and threonine metabolism; Valine, leucine and isoleucine biosynthesis; Taurine and hypotaurine metabolism; Glutathione metabolism; Pyruvate metabolism; Propanoate metabolism; Pantothenate and CoA biosynthesis; Terpenoid backbone biosynthesis; Sulfur metabolism
